Detoxification in Volvox carteri

Organism: Volvox carteri. PlantSEED functional roles with their genes and reactions; genes were assigned by protein similarity to curated Arabidopsis enzymes.

Catalase (EC 1.11.1.6)
  genes: Vocar20005416m
  2 H2O2 => 2 H2O + O2

Class: Other

MetaCyc pathways covered: superoxide radicals degradation